A KEGG organism pathway
Organism: Tropicibacter oceani (Prokaryotes > Bacteria > Alphaproteobacteria > Tropicibacter)
Projected from a reference pathway through KEGG orthologs, so not all of it need apply to this organism.

[Reactions]
Maleic acid <=> Fumarate (R01087, EC 5.2.1.1). Catalysed by maleate isomerase: QF118_14060.
Nicotinate D-ribonucleotide <=> Deamino-NAD+. ATP + Nicotinate D-ribonucleotide <=> Diphosphate + Deamino-NAD+ (R03005, EC 2.7.7.18). Catalysed by nicotinate-nucleotide adenylyltransferase: QF118_00720.
Deamino-NAD+ => NAD+. ATP + Deamino-NAD+ + Ammonia <=> AMP + Diphosphate + NAD+ (R00189, EC 6.3.1.5). Catalysed by NAD+ synthase: QF118_04265.
Succinate semialdehyde => Succinate. Succinate semialdehyde + NAD+ + H2O <=> Succinate + NADH + H+ (R00713, EC 1.2.1.16). Catalysed by succinate-semialdehyde dehydrogenase / glutarate-semialdehyde dehydrogenase: QF118_02460, QF118_03810.
Succinate semialdehyde => Succinate. Succinate semialdehyde + NADP+ + H2O <=> Succinate + NADPH + H+ (R00714, EC 1.2.1.16, 1.2.1.79). Catalysed by succinate-semialdehyde dehydrogenase / glutarate-semialdehyde dehydrogenase: QF118_02460, QF118_03810.
Nicotinate D-ribonucleotide <=> Nicotinate. Nicotinate D-ribonucleotide + Diphosphate + ADP + Orthophosphate <=> Nicotinate + 5-Phospho-alpha-D-ribose 1-diphosphate + ATP + H2O + H+ (R01724, EC 6.3.4.21). Catalysed by nicotinate phosphoribosyltransferase: pncB (QF118_01970).
Nicotinate D-ribonucleotide => Nicotinate D-ribonucleoside. Nicotinate D-ribonucleotide + H2O <=> Nicotinate D-ribonucleoside + Orthophosphate (R03346, EC 3.1.3.5). Catalysed by 5'/3'-nucleotidase: surE (QF118_14265); 5'-nucleotidase / UDP-sugar diphosphatase: QF118_08040.
Nicotinate D-ribonucleoside <=> Nicotinate. Nicotinate D-ribonucleoside + Orthophosphate <=> Nicotinate + alpha-D-Ribose 1-phosphate + H+ (R02295, EC 2.4.2.1). Catalysed by purine-nucleoside phosphorylase: deoD (QF118_18605).
Deamino-NAD+ => Nicotinate D-ribonucleotide. Deamino-NAD+ + H2O <=> AMP + Nicotinate D-ribonucleotide (R03004, EC 3.6.1.22, 3.6.1.9). Catalysed by NAD+ diphosphatase: nudC (QF118_08285); nucleoside triphosphate diphosphatase: mazG (QF118_11030).
Nicotinamide => Nicotinate. Nicotinamide + H2O <=> Nicotinate + Ammonia (R01268, EC 3.5.1.19). Catalysed by nicotinamidase/pyrazinamidase: pncA (QF118_01980).
NAD+ => Nicotinamide D-ribonucleotide. NAD+ + H2O <=> AMP + Nicotinamide D-ribonucleotide (R00103, EC 3.6.1.22, 3.6.1.9). Catalysed by NAD+ diphosphatase: nudC; nucleoside triphosphate diphosphatase: mazG.
Nicotinamide D-ribonucleotide <=> NAD+. ATP + Nicotinamide D-ribonucleotide <=> Diphosphate + NAD+ (R00137, EC 2.7.7.18). Catalysed by nicotinate-nucleotide adenylyltransferase: QF118_00720.
NAD+ => NADP+. ATP + NAD+ <=> ADP + NADP+ (R00104, EC 2.7.1.23). Catalysed by NAD+ kinase: QF118_08135.
NAD+ => Nicotinamide. NAD+ + Histone N6-acetyl-L-lysine + H2O <=> Nicotinamide + Histone-L-lysine + O-Acetyl-ADP-ribose + H+ (R10633, EC 2.3.1.286). Catalysed by NAD-dependent protein deacetylase/lipoamidase: QF118_17415.
NAD+ => Nicotinamide. NAD+ + Protein N6-acetyl-L-lysine + H2O <=> Nicotinamide + Protein lysine + O-Acetyl-ADP-ribose + H+ (R10634, EC 2.3.1.286). Catalysed by NAD-dependent protein deacetylase/lipoamidase: QF118_17415.
NAD+ <=> NADP+. NADPH + NAD+ + H+ <=> NADP+ + NADH + H+ (R13176, EC 7.1.1.1). Catalysed by proton-translocating NAD(P)+ transhydrogenase subunit alpha: QF118_10865; proton-translocating NAD(P)+ transhydrogenase subunit beta: QF118_10870.
Nicotinamide D-ribonucleotide => Nicotinate D-ribonucleotide. Nicotinamide D-ribonucleotide + H2O <=> Nicotinate D-ribonucleotide + Ammonia (R02322, EC 3.5.1.42). Catalysed by nicotinamide-nucleotide amidase: QF118_14480.
Nicotinamide D-ribonucleotide => Nicotinamide-beta-riboside. Nicotinamide D-ribonucleotide + H2O <=> Nicotinamide-beta-riboside + Orthophosphate (R02323, EC 3.1.3.5). Catalysed by 5'/3'-nucleotidase: surE; 5'-nucleotidase / UDP-sugar diphosphatase: QF118_08040.
Nicotinamide-beta-riboside <=> Nicotinamide. Nicotinamide-beta-riboside + Orthophosphate <=> Nicotinamide + alpha-D-Ribose 1-phosphate (R02294, EC 2.4.2.1). Catalysed by purine-nucleoside phosphorylase: deoD.

Name of this pathway: Nicotinate and nicotinamide metabolism - Tropicibacter oceani
KEGG pathway try00760
Class: Metabolism > Metabolism of cofactors and vitamins
